Clusters of the STRING functional association network
Organism: Physcomitrium patens

Negative regulation of gene silencing by RNA, and Phosphatidylinositol transfer protein: PHYPA_028263, PHYPA_024551, PHYPA_023850, PHYPA_016477, PHYPA_013239
Protein of unknown function DUF604, and Mitochondrial proton-transporting ATP synthase complex assembly: PHYPA_030110, PHYPA_021610, PHYPA_018708, PHYPA_013908, PHYPA_012152, PHYPA_012822, PHYPA_009147, PHYPA_006819, PHYPA_004372, PHYPA_002923, PHYPA_000749
Mitochondrial proton-transporting ATP synthase complex assembly, and Protein of unknown function DUF604: PHYPA_030110, PHYPA_018708, PHYPA_013908, PHYPA_006819, PHYPA_002923
Mixed, incl. Cytokinin riboside 5-monophosphate phosphoribohydrolase LOG, and Broad-Complex, Tramtrack and Bric a brac: PHYPA_030846, PHYPA_030149, PHYPA_028714, PHYPA_026602, PHYPA_026959, PHYPA_024521, PHYPA_024410, PHYPA_022946, PHYPA_023417, PHYPA_022258, PHYPA_017900, PHYPA_018672, PHYPA_018847, PHYPA_017581, PHYPA_017582, PHYPA_017735, PHYPA_015655, PHYPA_015801, PHYPA_015843, PHYPA_015979, PHYPA_016036, PHYPA_016483, PHYPA_014399, PHYPA_013307, PHYPA_013470, PHYPA_012500, PHYPA_012740, PHYPA_009956, PHYPA_010118, PHYPA_010145, PHYPA_010792, PHYPA_009085, PHYPA_009597, PHYPA_009599, PHYPA_008025, PHYPA_005774, PHYPA_005969, PHYPA_006203, PHYPA_006241, PHYPA_006279, PHYPA_002230, PHYPA_002434, PHYPA_000451, PHYPA_000522, PHYPA_001723, PHYPA_014491, PHYPA_004724, PHYPA_021510, PHYPA_025586, PHYPA_023753, PHYPA_029535, PHYPA_017899, PHYPA_015666
Mixed, incl. BTB/POZ domain containing protein At1g01640-like, and N6-(Delta2-isopentenyl)-adenosine 5-monophosphate phosphoribohydrolase activity: PHYPA_030846, PHYPA_026602, PHYPA_026959, PHYPA_024521, PHYPA_024410, PHYPA_023417, PHYPA_022258, PHYPA_017900, PHYPA_018672, PHYPA_018847, PHYPA_017581, PHYPA_017735, PHYPA_015655, PHYPA_015801, PHYPA_015843, PHYPA_015979, PHYPA_016036, PHYPA_016483, PHYPA_014399, PHYPA_013307, PHYPA_012500, PHYPA_012740, PHYPA_009956, PHYPA_010118, PHYPA_010145, PHYPA_009085, PHYPA_009597, PHYPA_009599, PHYPA_008025, PHYPA_005774, PHYPA_005969, PHYPA_006203, PHYPA_006241, PHYPA_006279, PHYPA_002230, PHYPA_000522, PHYPA_001723, PHYPA_014491, PHYPA_004724, PHYPA_021510, PHYPA_025586, PHYPA_023753, PHYPA_029535, PHYPA_017899, PHYPA_015666
Mixed, incl. BTB/POZ domain containing protein At1g01640-like, and N6-(Delta2-isopentenyl)-adenosine 5-monophosphate phosphoribohydrolase activity: PHYPA_030846, PHYPA_026602, PHYPA_026959, PHYPA_024521, PHYPA_024410, PHYPA_017900, PHYPA_018672, PHYPA_018847, PHYPA_017581, PHYPA_017735, PHYPA_015655, PHYPA_015801, PHYPA_015843, PHYPA_015979, PHYPA_016036, PHYPA_016483, PHYPA_014399, PHYPA_013307, PHYPA_012500, PHYPA_012740, PHYPA_010118, PHYPA_010145, PHYPA_009085, PHYPA_009599, PHYPA_008025, PHYPA_005774, PHYPA_005969, PHYPA_006203, PHYPA_006241, PHYPA_006279, PHYPA_002230, PHYPA_000522, PHYPA_001723, PHYPA_014491, PHYPA_004724, PHYPA_021510, PHYPA_023753, PHYPA_029535, PHYPA_017899, PHYPA_015666
Mixed, incl. N6-(Delta2-isopentenyl)-adenosine 5-monophosphate phosphoribohydrolase activity, and Broad-Complex, Tramtrack and Bric a brac: PHYPA_030846, PHYPA_026602, PHYPA_024410, PHYPA_017900, PHYPA_018847, PHYPA_017581, PHYPA_015655, PHYPA_015843, PHYPA_015979, PHYPA_016483, PHYPA_014399, PHYPA_013307, PHYPA_012500, PHYPA_012740, PHYPA_010118, PHYPA_010145, PHYPA_009085, PHYPA_009599, PHYPA_008025, PHYPA_005774, PHYPA_006203, PHYPA_006241, PHYPA_006279, PHYPA_002230, PHYPA_000522, PHYPA_001723, PHYPA_021510, PHYPA_029535, PHYPA_017899, PHYPA_015666
Mixed, incl. N6-(Delta2-isopentenyl)-adenosine 5-monophosphate phosphoribohydrolase activity, and BPM, C-terminal: PHYPA_030846, PHYPA_026602, PHYPA_024410, PHYPA_017900, PHYPA_018847, PHYPA_017581, PHYPA_015655, PHYPA_015979, PHYPA_016483, PHYPA_014399, PHYPA_013307, PHYPA_012740, PHYPA_010145, PHYPA_009085, PHYPA_009599, PHYPA_008025, PHYPA_005774, PHYPA_006203, PHYPA_000522, PHYPA_021510, PHYPA_029535, PHYPA_017899, PHYPA_015666
Mixed, incl. Ribosomal protein S15, bacterial-type, and Ribosomal protein S9, bacterial/plastid: PHYPA_018832, PHYPA_005841, PHYPA_003774, PHYPA_000952, rps2
BTB/POZ domain containing protein At1g01640-like, and Zinc finger protein WIP: PHYPA_026959, PHYPA_024521, PHYPA_018672, PHYPA_017735, PHYPA_015801, PHYPA_016036, PHYPA_005969, PHYPA_014491, PHYPA_004724, PHYPA_023753
BTB/POZ domain containing protein At1g01640-like, and Cytokinin biosynthesis: PHYPA_026959, PHYPA_018672, PHYPA_017735, PHYPA_016036, PHYPA_004724
Cellulase activity, and Mannan endo-1,4-beta-mannosidase-like: PHYPA_030775, PHYPA_030019, PHYPA_030404, PHYPA_028287, PHYPA_027463, PHYPA_027461, PHYPA_024050, PHYPA_024301, PHYPA_022904, PHYPA_020505, PHYPA_021086, PHYPA_019322, PHYPA_016838, PHYPA_017257, PHYPA_017812, PHYPA_015178, PHYPA_015340, PHYPA_013722, PHYPA_010048, PHYPA_010282, PHYPA_008315, PHYPA_008563, PHYPA_009488, PHYPA_009513, PHYPA_007272, PHYPA_007449, PHYPA_008080, PHYPA_005030, PHYPA_003407, PHYPA_011147, PHYPA_009391, PHYPA_006858, PHYPA_005067, PHYPA_005982, PHYPA_020597, PHYPA_027484, PHYPA_023808, PHYPA_009328, PHYPA_029318
Mannan endo-1,4-beta-mannosidase-like, and Cellulase activity: PHYPA_027463, PHYPA_027461, PHYPA_024050, PHYPA_024301, PHYPA_022904, PHYPA_019322, PHYPA_017257, PHYPA_015178, PHYPA_015340, PHYPA_013722, PHYPA_010048, PHYPA_010282, PHYPA_008563, PHYPA_009513, PHYPA_007272, PHYPA_008080, PHYPA_003407, PHYPA_009391, PHYPA_006858, PHYPA_009328
Cellulase activity, and Mannan endo-1,4-beta-mannosidase-like: PHYPA_027463, PHYPA_027461, PHYPA_024050, PHYPA_022904, PHYPA_017257, PHYPA_015178, PHYPA_015340, PHYPA_013722, PHYPA_010048, PHYPA_003407, PHYPA_006858
Ferritin-like domain, and Glycosyl hydrolases family 9, Asp/Glu active sites: PHYPA_027463, PHYPA_022904, PHYPA_015340, PHYPA_013722, PHYPA_010048
Mixed, incl. RNA polymerase, alpha subunit, C-terminal, and Ribosomal protein L24: PHYPA_029122, PHYPA_027609, PHYPA_019868, PHYPA_012133, PHYPA_012495, PHYPA_007729, PHYPA_004324, PHYPA_003105, PHYPA_003776, PHYPA_000589, PHYPA_001816, PpRpoA2, PHYPA_009941
Mannan endo-1,4-beta-mannosidase-like, and Cellulase activity: PHYPA_024301, PHYPA_010282, PHYPA_009513, PHYPA_007272, PHYPA_009328
Cellulose degradation, and Glycoside hydrolase, family 3, active site: PHYPA_030775, PHYPA_030019, PHYPA_030404, PHYPA_028287, PHYPA_020505, PHYPA_021086, PHYPA_016838, PHYPA_017812, PHYPA_008315, PHYPA_009488, PHYPA_007449, PHYPA_005030, PHYPA_011147, PHYPA_023808, PHYPA_029318
Glycoside hydrolase, family 3, active site, and Carbohydrate binding domain CBM49: PHYPA_030775, PHYPA_030404, PHYPA_028287, PHYPA_020505, PHYPA_021086, PHYPA_017812, PHYPA_008315, PHYPA_009488, PHYPA_023808, PHYPA_029318
Glycoside hydrolase, family 3, active site, and X8 domain: PHYPA_030775, PHYPA_030404, PHYPA_028287, PHYPA_021086, PHYPA_029318
Mixed, incl. Ribosomal protein S18, and Ribosomal protein S2, bacteria/mitochondria/plastid: PHYPA_029122, PHYPA_012133, PHYPA_003105, PHYPA_003776, PHYPA_009941
Mixed, incl. GPN-loop GTPase, and S-adenosyl-L-methionine-dependent methyltransferase, putative: PHYPA_029214, PHYPA_024561, PHYPA_021523, PHYPA_021127, PHYPA_019171, PHYPA_019018, PHYPA_017520, PHYPA_017810, PHYPA_016051, PHYPA_016659, PHYPA_011084, PHYPA_009977, PHYPA_010799, PHYPA_009452, PHYPA_005851, PHYPA_006162, PHYPA_005266, PHYPA_000445, PHYPA_026380, PHYPA_011668, PHYPA_023817, PHYPA_023720
Mixed, incl. Neurochondrin, and Prefoldin subunit: PHYPA_029214, PHYPA_021523, PHYPA_021127, PHYPA_019171, PHYPA_017520, PHYPA_017810, PHYPA_016051, PHYPA_010799, PHYPA_006162, PHYPA_005266, PHYPA_000445, PHYPA_026380, PHYPA_023720
Mixed, incl. Prefoldin subunit, and Potential Monad-binding region of RPAP3: PHYPA_029214, PHYPA_021523, PHYPA_017520, PHYPA_010799, PHYPA_005266, PHYPA_026380
Mixed, incl. Dendrite, and Spliceosomal tri-snRNP complex assembly: PHYPA_021127, PHYPA_019171, PHYPA_017810, PHYPA_006162, PHYPA_000445
GPN-loop GTPase, and S-adenosyl-L-methionine-dependent methyltransferase, putative: PHYPA_024561, PHYPA_019018, PHYPA_009452, PHYPA_005851, PHYPA_011668, PHYPA_023817
Mixed, incl. Protein O-GlcNAc transferase activity, and GYF domain: PHYPA_029644, PHYPA_028526, PHYPA_028788, PHYPA_028916, PHYPA_029037, PHYPA_027606, PHYPA_026560, PHYPA_027257, PHYPA_027399, PHYPA_025584, PHYPA_025210, PHYPA_024016, PHYPA_022260, PHYPA_020974, PHYPA_021169, PHYPA_019674, PHYPA_019678, PHYPA_020050, PHYPA_018227, PHYPA_016204, PHYPA_016237, PHYPA_015130, PHYPA_015307, PHYPA_013964, PHYPA_012646, PHYPA_012973, PHYPA_010164, PHYPA_010285, PHYPA_008637, PHYPA_008918, PHYPA_007491, PHYPA_007932, PHYPA_005981, PHYPA_006682, PHYPA_002336, PHYPA_003451, PHYPA_000099, PHYPA_000400, PHYPA_030490, PHYPA_027823, PHYPA_018846, PHYPA_023970, PHYPA_023933
Mixed, incl. Protein O-GlcNAc transferase activity, and HCO3- transporter family: PHYPA_029644, PHYPA_028526, PHYPA_026560, PHYPA_027257, PHYPA_025584, PHYPA_022260, PHYPA_021169, PHYPA_020050, PHYPA_018227, PHYPA_015130, PHYPA_015307, PHYPA_012646, PHYPA_012973, PHYPA_010285, PHYPA_008637, PHYPA_008918, PHYPA_007491, PHYPA_002336, PHYPA_003451, PHYPA_000099, PHYPA_000400, PHYPA_018846
Mixed, incl. Protein O-GlcNAc transferase activity, and HCO3- transporter family: PHYPA_029644, PHYPA_026560, PHYPA_027257, PHYPA_022260, PHYPA_021169, PHYPA_020050, PHYPA_018227, PHYPA_015130, PHYPA_015307, PHYPA_012973, PHYPA_010285, PHYPA_008637, PHYPA_002336, PHYPA_003451, PHYPA_000099, PHYPA_000400, PHYPA_018846
Mixed, incl. Protein O-GlcNAc transferase activity, and KAT8 regulatory NSL complex subunit 3/Testis-expressed sequence 30 protein: PHYPA_029644, PHYPA_026560, PHYPA_027257, PHYPA_022260, PHYPA_020050, PHYPA_015130, PHYPA_015307, PHYPA_012973, PHYPA_008637, PHYPA_002336, PHYPA_000099
Mixed, incl. KAT8 regulatory NSL complex subunit 3/Testis-expressed sequence 30 protein, and Ino80 complex: PHYPA_026560, PHYPA_027257, PHYPA_020050, PHYPA_015130, PHYPA_015307, PHYPA_012973
Mixed, incl. GYF domain, and Transcription regulator Fhl1/FHA1: PHYPA_028788, PHYPA_028916, PHYPA_029037, PHYPA_027606, PHYPA_027399, PHYPA_025210, PHYPA_024016, PHYPA_020974, PHYPA_019674, PHYPA_019678, PHYPA_016204, PHYPA_016237, PHYPA_013964, PHYPA_010164, PHYPA_007932, PHYPA_005981, PHYPA_006682, PHYPA_030490, PHYPA_027823, PHYPA_023970, PHYPA_023933
Transcription regulator Fhl1/FHA1, and Sirtuin, catalytic core small domain superfamily: PHYPA_028788, PHYPA_028916, PHYPA_029037, PHYPA_025210, PHYPA_024016, PHYPA_020974, PHYPA_013964, PHYPA_010164, PHYPA_007932, PHYPA_027823
Sirtuin, catalytic core small domain superfamily, and Transcription regulator Fhl1/FHA1: PHYPA_028916, PHYPA_024016, PHYPA_020974, PHYPA_013964, PHYPA_027823
Ribosomal protein L24, and 30S ribosomal protein S17: PHYPA_027609, PHYPA_019868, PHYPA_012495, PHYPA_004324, PHYPA_001816
GYF domain, and Coiled-coil domain-containing protein SCD2-like: PHYPA_027606, PHYPA_019674, PHYPA_019678, PHYPA_016204, PHYPA_016237, PHYPA_005981, PHYPA_006682, PHYPA_030490, PHYPA_023970, PHYPA_023933
GYF domain, and Eukaryotic initiation factor 4E: PHYPA_019674, PHYPA_019678, PHYPA_016204, PHYPA_006682, PHYPA_030490
Nuclear Envelope Breakdown, and Ran binding domain: PHYPA_030750, PHYPA_030361, PHYPA_030364, PHYPA_030360, PHYPA_028740, PHYPA_029185, PHYPA_027586, PHYPA_027769, PHYPA_027843, PHYPA_025083, PHYPA_025294, PHYPA_023603, PHYPA_023693, PHYPA_023920, PHYPA_020433, PHYPA_017365, PHYPA_015115, PHYPA_015189, PHYPA_015433, PHYPA_015577, PHYPA_015625, PHYPA_013943, PHYPA_013020, PHYPA_011120, PHYPA_011136, PHYPA_011293, PHYPA_011605, PHYPA_011996, PHYPA_009819, PHYPA_010021, PHYPA_010157, PHYPA_008780, PHYPA_009207, PHYPA_009425, PHYPA_007311, PHYPA_007537, PHYPA_007576, PHYPA_008109, PHYPA_008285, PHYPA_006333, PHYPA_006499, PHYPA_006793, PHYPA_004070, PHYPA_004487, PHYPA_004591, PHYPA_005090, PHYPA_005459, GATC, PHYPA_023397, PHYPA_018500, PHYPA_010129, PHYPA_015855, PHYPA_014786, PHYPA_029288, PHYPA_011698, PHYPA_007705, PHYPA_030396, PHYPA_009025
Nuclear Envelope Breakdown, and Ran binding domain: PHYPA_030750, PHYPA_030361, PHYPA_030364, PHYPA_030360, PHYPA_028740, PHYPA_029185, PHYPA_027586, PHYPA_027769, PHYPA_027843, PHYPA_025083, PHYPA_025294, PHYPA_023603, PHYPA_023693, PHYPA_023920, PHYPA_020433, PHYPA_017365, PHYPA_015115, PHYPA_015189, PHYPA_015433, PHYPA_015625, PHYPA_013943, PHYPA_013020, PHYPA_011120, PHYPA_011136, PHYPA_011293, PHYPA_011605, PHYPA_011996, PHYPA_010157, PHYPA_008780, PHYPA_009207, PHYPA_009425, PHYPA_007311, PHYPA_007537, PHYPA_007576, PHYPA_008285, PHYPA_006333, PHYPA_006499, PHYPA_006793, PHYPA_004070, PHYPA_004487, PHYPA_004591, PHYPA_005090, PHYPA_005459, GATC, PHYPA_023397, PHYPA_018500, PHYPA_010129, PHYPA_014786, PHYPA_029288, PHYPA_011698, PHYPA_007705, PHYPA_030396, PHYPA_009025
Nuclear Envelope Breakdown, and Ran binding domain: PHYPA_030750, PHYPA_030361, PHYPA_030364, PHYPA_030360, PHYPA_028740, PHYPA_027586, PHYPA_027769, PHYPA_027843, PHYPA_025083, PHYPA_025294, PHYPA_023603, PHYPA_023920, PHYPA_020433, PHYPA_017365, PHYPA_015115, PHYPA_015189, PHYPA_015433, PHYPA_015625, PHYPA_013943, PHYPA_013020, PHYPA_011120, PHYPA_011136, PHYPA_011293, PHYPA_011605, PHYPA_011996, PHYPA_010157, PHYPA_008780, PHYPA_009207, PHYPA_009425, PHYPA_007537, PHYPA_007576, PHYPA_008285, PHYPA_006333, PHYPA_006499, PHYPA_006793, PHYPA_004070, PHYPA_004487, PHYPA_004591, PHYPA_005090, PHYPA_005459, GATC, PHYPA_023397, PHYPA_018500, PHYPA_014786, PHYPA_029288, PHYPA_007705, PHYPA_030396, PHYPA_009025
